Organism: Rattus norvegicus

Ligands in cell-cell communication lists:
- Vsir: listed by ConnectomeDB2025; inferred from the human pair; PMID 31645726

Receptor: Selplg